1206721.4 (emmamglass/ProbioticsAndWomensHealth): Clavulanic acid biosynthesis
Organism: Nocardia asiatica NBRC 100129
4 reactions and 2 genes.
The model file names no subsystems; reactions are grouped by the subsystem or pathway that their identifiers have in BiGG, VMH, KEGG or MetaCyc, so a group may be only a fragment of its pathway.
The model names genes by KEGG entries, such as svi:Svir_33410. These are probably homologs, not this organism's own genes.

- Deoxyamidinoproclavaminate + O2 + 2-Oxoglutarate → Amidinoproclavaminate + CO2 + Succinate in the cytosol. Deoxyamidinoproclavaminate,2-Oxoglutarate:Oxygen Oxidoreductase (3-Hydroxylating) (EC 1.14.11.21), encoded by svi:Svir_33410.
- Proclavaminate + O2 + 2-Oxoglutarate → Dihydroclavaminate + H2O + CO2 + Succinate in the cytosol. Proclavaminate,2-Oxoglutarate:Oxygen Oxidoreductase (Cyclyzing) (EC 1.14.11.21), encoded by svi:Svir_33410.
- Dihydroclavaminate + O2 + 2-Oxoglutarate → Clavaminate + H2O + CO2 + Succinate in the cytosol. Dihydroclavaminate,2-Oxoglutarate:Oxygen Oxidoreductase (Desaturating) (EC 1.14.11.21), encoded by svi:Svir_33410.
- Clavulanate-9-aldehyde + NADPH + H+ ⇌ Clavulanate + NADP in the cytosol. clavulanate:NADP+ oxidoreductase, encoded by svi:Svir_33490.

Genes: svi:Svir_33410, svi:Svir_33490